A KEGG organism pathway
Organism: Natronoglycomyces albus (Prokaryotes > Bacteria > Actinomycetota > Natronoglycomyces)
Projected from a reference pathway through KEGG orthologs, so not all of it need apply to this organism.

Reaction sequence 1
Step 1: Propanoyl-CoA => (S)-Methylmalonyl-CoA. ATP + Propanoyl-CoA + HCO3- <=> ADP + Orthophosphate + (S)-Methylmalonyl-CoA (R01859, EC 6.4.1.3). Catalysed by acetyl-CoA/propionyl-CoA/long-chain acyl-CoA carboxylase, biotin carboxylase, biotin carboxyl carrier protein: JQS30_14735; acetyl-CoA/propionyl-CoA carboxylase carboxyl transferase subunit: JQS30_10390; propionyl-CoA/long-chain acyl-CoA carboxylase carboxyl transferase subunit: JQS30_03095.
Step 2: (S)-Methylmalonyl-CoA <=> (R)-Methylmalonyl-CoA. (R)-Methylmalonyl-CoA <=> (S)-Methylmalonyl-CoA (R02765, EC 5.1.99.1). Catalysed by methylmalonyl-CoA/ethylmalonyl-CoA epimerase: mce (JQS30_03405).
Step 3: (R)-Methylmalonyl-CoA <=> Succinyl-CoA (R00833, EC 5.4.99.2). Catalysed by methylmalonyl-CoA mutase, N-terminal domain: JQS30_02250; methylmalonyl-CoA mutase, C-terminal domain: JQS30_13600.

Reaction sequence 2 (genes listed for only part of it)
Step 1: L-Leucine <=> 4-Methyl-2-oxopentanoate. L-Leucine + 2-Oxoglutarate <=> 4-Methyl-2-oxopentanoate + L-Glutamate (R01090, EC 2.6.1.42). Catalysed by branched-chain amino acid aminotransferase: JQS30_08670.
Step 2: 4-Methyl-2-oxopentanoate + Enzyme N6-(lipoyl)lysine => [Dihydrolipoyllysine-residue (2-methylpropanoyl)transferase] S-(3-methylbutanoyl)dihydrolipoyllysine. 4-Methyl-2-oxopentanoate + Thiamin diphosphate <=> 3-Methyl-1-hydroxybutyl-ThPP + CO2 (R07601, EC 1.2.4.4). Catalysed by 2-oxoisovalerate dehydrogenase E1 component subunit alpha: JQS30_00410; 2-oxoisovalerate dehydrogenase E1 component subunit beta: JQS30_00405. Then: 3-Methyl-1-hydroxybutyl-ThPP + Enzyme N6-(lipoyl)lysine <=> [Dihydrolipoyllysine-residue (2-methylpropanoyl)transferase] S-(3-methylbutanoyl)dihydrolipoyllysine + Thiamin diphosphate (R07602, EC 1.2.4.4). Catalysed by 2-oxoisovalerate dehydrogenase E1 component subunit alpha: JQS30_00410; 2-oxoisovalerate dehydrogenase E1 component subunit beta: JQS30_00405.
Step 3: [Dihydrolipoyllysine-residue (2-methylpropanoyl)transferase] S-(3-methylbutanoyl)dihydrolipoyllysine => 3-Methylbutanoyl-CoA + Enzyme N6-(dihydrolipoyl)lysine. 3-Methylbutanoyl-CoA + Enzyme N6-(dihydrolipoyl)lysine <=> CoA + [Dihydrolipoyllysine-residue (2-methylpropanoyl)transferase] S-(3-methylbutanoyl)dihydrolipoyllysine (R04097, EC 2.3.1.168). Catalysed by 2-oxoisovalerate dehydrogenase E2 component (dihydrolipoyl transacylase): JQS30_00400.
Step 4: Enzyme N6-(dihydrolipoyl)lysine => Enzyme N6-(lipoyl)lysine. Enzyme N6-(dihydrolipoyl)lysine + NAD+ <=> Enzyme N6-(lipoyl)lysine + NADH + H+ (R07618, EC 1.8.1.4). Catalysed by dihydrolipoyl dehydrogenase: lpdA (JQS30_05435).
Step 5: From the product of step 3: 3-Methylbutanoyl-CoA => 3-Methylcrotonyl-CoA. 3-Methylbutanoyl-CoA + FAD <=> 3-Methylcrotonyl-CoA + FADH2 (R04095, EC 1.3.8.7). Catalysed by acyl-CoA dehydrogenase: JQS30_08345.
Step 6: 3-Methylcrotonyl-CoA => 3-Methylglutaconyl-CoA. Reaction R04138. No gene is listed for this step.
Step 7: 3-Methylglutaconyl-CoA <=> (S)-3-Hydroxy-3-methylglutaryl-CoA. (S)-3-Hydroxy-3-methylglutaryl-CoA <=> 3-Methylglutaconyl-CoA + H2O (R02085, EC 4.2.1.18). Catalysed by methylglutaconyl-CoA hydratase: JQS30_11875.
Step 8: (S)-3-Hydroxy-3-methylglutaryl-CoA => Acetoacetate. (S)-3-Hydroxy-3-methylglutaryl-CoA <=> Acetyl-CoA + Acetoacetate (R01360, EC 4.1.3.4). Catalysed by hydroxymethylglutaryl-CoA lyase: JQS30_16200.

Further reactions
3-Methyl-2-oxobutanoic acid + Thiamin diphosphate => 2-Methyl-1-hydroxypropyl-ThPP. 3-Methyl-2-oxobutanoic acid + Thiamin diphosphate <=> 2-Methyl-1-hydroxypropyl-ThPP + CO2 (R07599, EC 1.2.4.4). Catalysed by 2-oxoisovalerate dehydrogenase E1 component subunit alpha: JQS30_00410; 2-oxoisovalerate dehydrogenase E1 component subunit beta: JQS30_00405.
2-Methyl-1-hydroxypropyl-ThPP + Enzyme N6-(lipoyl)lysine <=> [Dihydrolipoyllysine-residue (2-methylpropanoyl)transferase] S-(2-methylpropanoyl)dihydrolipoyllysine + Thiamin diphosphate (R07600, EC 1.2.4.4). Catalysed by 2-oxoisovalerate dehydrogenase E1 component subunit alpha: JQS30_00410; 2-oxoisovalerate dehydrogenase E1 component subunit beta: JQS30_00405.
(S)-3-Methyl-2-oxopentanoic acid + Thiamin diphosphate => 2-Methyl-1-hydroxybutyl-ThPP. (S)-3-Methyl-2-oxopentanoic acid + Thiamin diphosphate <=> 2-Methyl-1-hydroxybutyl-ThPP + CO2 (R07603, EC 1.2.4.4). Catalysed by 2-oxoisovalerate dehydrogenase E1 component subunit alpha: JQS30_00410; 2-oxoisovalerate dehydrogenase E1 component subunit beta: JQS30_00405.
Enzyme N6-(lipoyl)lysine + 2-Methyl-1-hydroxybutyl-ThPP => [Dihydrolipoyllysine-residue (2-methylpropanoyl)transferase] S-(2-methylbutanoyl)dihydrolipoyllysine + Thiamin diphosphate. 2-Methyl-1-hydroxybutyl-ThPP + Enzyme N6-(lipoyl)lysine <=> [Dihydrolipoyllysine-residue (2-methylpropanoyl)transferase] S-(2-methylbutanoyl)dihydrolipoyllysine + Thiamin diphosphate (R07604, EC 1.2.4.4). Catalysed by 2-oxoisovalerate dehydrogenase E1 component subunit alpha: JQS30_00410; 2-oxoisovalerate dehydrogenase E1 component subunit beta: JQS30_00405.
[Dihydrolipoyllysine-residue (2-methylpropanoyl)transferase] S-(2-methylbutanoyl)dihydrolipoyllysine => (S)-2-Methylbutanoyl-CoA + Enzyme N6-(dihydrolipoyl)lysine. (S)-2-Methylbutanoyl-CoA + Enzyme N6-(dihydrolipoyl)lysine <=> CoA + [Dihydrolipoyllysine-residue (2-methylpropanoyl)transferase] S-(2-methylbutanoyl)dihydrolipoyllysine (R03174, EC 2.3.1.168). Catalysed by 2-oxoisovalerate dehydrogenase E2 component (dihydrolipoyl transacylase): JQS30_00400.
(S)-2-Methylbutanoyl-CoA => 2-Methylbut-2-enoyl-CoA. (S)-2-Methylbutanoyl-CoA + Acceptor <=> 2-Methylbut-2-enoyl-CoA + Reduced acceptor (R03172, EC 1.3.8.5, 1.3.8.7). Catalysed by acyl-CoA dehydrogenase: JQS30_08345; short-chain 2-methylacyl-CoA dehydrogenase: JQS30_00695.
2-Methylbut-2-enoyl-CoA => (2S,3S)-3-Hydroxy-2-methylbutanoyl-CoA. (2S,3S)-3-Hydroxy-2-methylbutanoyl-CoA <=> 2-Methylbut-2-enoyl-CoA + H2O (R04204, EC 4.2.1.17). Catalysed by enoyl-CoA hydratase: JQS30_01470.
2-Methylacetoacetyl-CoA => Propanoyl-CoA + Acetyl-CoA. Propanoyl-CoA + Acetyl-CoA <=> CoA + 2-Methylacetoacetyl-CoA (R00927, EC 2.3.1.16). Catalysed by acetyl-CoA acyltransferase: JQS30_00165, JQS30_05700.
Acetyl-CoA <=> Acetoacetyl-CoA. 2 Acetyl-CoA <=> CoA + Acetoacetyl-CoA (R00238, EC 2.3.1.16, 2.3.1.9). Catalysed by acetyl-CoA C-acetyltransferase: JQS30_03410; acetyl-CoA acyltransferase: JQS30_00165, JQS30_05700.
[Dihydrolipoyllysine-residue (2-methylpropanoyl)transferase] S-(2-methylpropanoyl)dihydrolipoyllysine => 2-Methylpropanoyl-CoA + Enzyme N6-(dihydrolipoyl)lysine. 2-Methylpropanoyl-CoA + Enzyme N6-(dihydrolipoyl)lysine <=> CoA + [Dihydrolipoyllysine-residue (2-methylpropanoyl)transferase] S-(2-methylpropanoyl)dihydrolipoyllysine (R02662, EC 2.3.1.168). Catalysed by 2-oxoisovalerate dehydrogenase E2 component (dihydrolipoyl transacylase): JQS30_00400.
2-Methylpropanoyl-CoA => 2-Methylprop-2-enoyl-CoA. 2-Methylpropanoyl-CoA + Acceptor <=> 2-Methylprop-2-enoyl-CoA + Reduced acceptor (R02661, EC 1.3.8.5, 1.3.8.7). Catalysed by acyl-CoA dehydrogenase: JQS30_08345; short-chain 2-methylacyl-CoA dehydrogenase: JQS30_00695.
2-Methylprop-2-enoyl-CoA => (S)-3-Hydroxyisobutyryl-CoA. 2-Methylprop-2-enoyl-CoA + H2O <=> (S)-3-Hydroxyisobutyryl-CoA (R04224, EC 4.2.1.17). Catalysed by enoyl-CoA hydratase: JQS30_01470.
(S)-3-Hydroxyisobutyrate <=> (S)-Methylmalonate semialdehyde. (S)-3-Hydroxyisobutyrate + NAD+ <=> (S)-Methylmalonate semialdehyde + NADH + H+ (R05066, EC 1.1.1.31). Catalysed by 3-hydroxyisobutyrate dehydrogenase: mmsB (JQS30_01465).
(S)-Methylmalonate semialdehyde => Methylmalonate. (S)-Methylmalonate semialdehyde + NAD+ + H2O <=> Methylmalonate + NADH + H+ (R03869, EC 1.2.1.3). Catalysed by aldehyde dehydrogenase (NAD+): JQS30_02110, JQS30_16050.
3-Methylcrotonyl-CoA <=> 3-Hydroxyisovaleryl-CoA. 3-Hydroxyisovaleryl-CoA <=> 3-Methylcrotonyl-CoA + H2O (R04137, EC 4.2.1.17). Catalysed by enoyl-CoA hydratase: JQS30_01470.
Acetoacetate => Acetoacetyl-CoA. ATP + Acetoacetate + CoA <=> AMP + Diphosphate + Acetoacetyl-CoA (R01357, EC 6.2.1.16). Catalysed by acetoacetyl-CoA synthetase: JQS30_14575.
L-Valine <=> 3-Methyl-2-oxobutanoic acid. L-Valine + 2-Oxoglutarate <=> 3-Methyl-2-oxobutanoic acid + L-Glutamate (R01214, EC 2.6.1.42). Catalysed by branched-chain amino acid aminotransferase: JQS30_08670.
L-Valine <=> 3-Methyl-2-oxobutanoic acid. L-Valine + H2O + NAD+ <=> 3-Methyl-2-oxobutanoic acid + Ammonia + NADH + H+ (R01434, EC 1.4.1.23). Catalysed by valine dehydrogenase (NAD+): JQS30_16150.
2-Methyl-3-oxopropanoate => Propanoyl-CoA. 2-Methyl-3-oxopropanoate + CoA + NAD+ <=> Propanoyl-CoA + CO2 + NADH + H+ (R00922, EC 1.2.1.27). Catalysed by malonate-semialdehyde dehydrogenase (acetylating) / methylmalonate-semialdehyde dehydrogenase: JQS30_01450.
L-Isoleucine <=> (S)-3-Methyl-2-oxopentanoic acid. L-Isoleucine + 2-Oxoglutarate <=> (S)-3-Methyl-2-oxopentanoic acid + L-Glutamate (R02199, EC 2.6.1.42). Catalysed by branched-chain amino acid aminotransferase: JQS30_08670.

Compounds on the reference map, across all species
Acetyl-CoA; Thiamin diphosphate; Succinyl-CoA; Propanoyl-CoA; L-Leucine; 3-Methyl-2-oxobutanoic acid; Acetoacetate; L-Valine; 4-Methyl-2-oxopentanoate; Acetoacetyl-CoA; 2-Methyl-3-oxopropanoate; (S)-3-Hydroxy-3-methylglutaryl-CoA; L-Isoleucine; 2-Methylpropanoyl-CoA; (S)-3-Methyl-2-oxopentanoic acid; (S)-Methylmalonyl-CoA; (R)-3-Amino-2-methylpropanoate; (R)-Methylmalonyl-CoA; Methylmalonate; 3-Methylbutanoyl-CoA; 3-Methylcrotonyl-CoA; 3-Methylglutaconyl-CoA; L-3-Aminoisobutanoate; 2-Methylacetoacetyl-CoA; 2-Methylbut-2-enoyl-CoA; 2-Methylprop-2-enoyl-CoA; (2S,3S)-3-Hydroxy-2-methylbutanoyl-CoA; Branched chain fatty acid; 3-Hydroxyisovaleryl-CoA; (S)-3-Hydroxyisobutyryl-CoA; (S)-3-Hydroxyisobutyrate; (S)-Methylmalonate semialdehyde; Enzyme N6-(lipoyl)lysine; Enzyme N6-(dihydrolipoyl)lysine; 3-Methyl-1-hydroxybutyl-ThPP; [Dihydrolipoyllysine-residue (2-methylpropanoyl)transferase] S-(3-methylbutanoyl)dihydrolipoyllysine; 2-Methyl-1-hydroxypropyl-ThPP; [Dihydrolipoyllysine-residue (2-methylpropanoyl)transferase] S-(2-methylpropanoyl)dihydrolipoyllysine; 2-Methyl-1-hydroxybutyl-ThPP; [Dihydrolipoyllysine-residue (2-methylpropanoyl)transferase] S-(2-methylbutanoyl)dihydrolipoyllysine; (S)-2-Methylbutanoyl-CoA; 3-Hydroxyisovalerate

Name of this pathway: Valine, leucine and isoleucine degradation - Natronoglycomyces albus
KEGG pathway nav00280
Class: Metabolism > Amino acid metabolism

Modules complete in this genome
Propanoyl-CoA metabolism, propanoyl-CoA => succinyl-CoA (M00741)

Related pathways
Citrate cycle (TCA cycle); Pyrimidine metabolism; Valine, leucine and isoleucine biosynthesis; Propanoate metabolism; Terpenoid backbone biosynthesis
